L-methionine biosynthesis via de novo pathway in Caldanaerobius fijiensis DSM 17918

Class: Amino-acid biosynthesis. Proteins placed by automatic annotation (unreviewed entries).

Sub-pathway: L-homoserine from L-aspartate
Step 1 of 3: aspartate kinase (EC 2.7.2.4). Genes: SAMN02746089_00882 (A0A1M4WRL1)
  L-aspartate + ATP = 4-phospho-L-aspartate + ADP [RHEA:23776]
Step 2 of 3: aspartate-semialdehyde dehydrogenase (EC 1.2.1.11). Genes: asd (SAMN02746089_02318, A0A1M5DDV6)
  L-aspartate 4-semialdehyde + phosphate + NADP(+) = 4-phospho-L-aspartate + NADPH + H(+) [RHEA:24284]
Step 3 of 3: homoserine dehydrogenase (EC 1.1.1.3). Genes: SAMN02746089_00723 (A0A1M4W137), SAMN02746089_00744 (A0A1M4W3C2)
  L-homoserine + NADP(+) = L-aspartate 4-semialdehyde + NADPH + H(+) [RHEA:15761]

Sub-pathway: L-methionine from L-homocysteine (MetH route)
Step 1 of 1: methionine synthase (EC 2.1.1.13). Genes: SAMN02746089_00725 (A0A1M4W1F2)
  (6S)-5-methyl-5,6,7,8-tetrahydrofolate + L-homocysteine = (6S)-5,6,7,8-tetrahydrofolate + L-methionine [RHEA:11172]

Sub-pathway: O-acetyl-L-homoserine from L-homoserine
Step 1 of 1: homoserine O-acetyltransferase (EC 2.3.1.31). Genes: metXA (SAMN02746089_02271, A0A1M5D6X5)
  L-homoserine + acetyl-CoA = O-acetyl-L-homoserine + CoA [RHEA:13701]
